Iron-sulfur cluster biosynthesis in Botrytis tulipae

Class: Cofactor biosynthesis. Proteins placed by automatic annotation (unreviewed entries).

Other members. Genes: BTUL_0365g00030 (A0A4Z1E4M7)
